EMBL GEMs Borreliella garinii CIP 103362: Inorganic Ion Transport and Metabolism
Organism: Borreliella garinii CIP 103362
12 reactions and 4 genes.
The model file names no subsystems; reactions are grouped by the subsystem or pathway that their identifiers have in BiGG, VMH, KEGG or MetaCyc, so a group may be only a fragment of its pathway.

1. Calcium / sodium antiporter (1:1)
   Calcium [cytosol] + Sodium [periplasm] ⇌ Sodium [cytosol] + Calcium [periplasm]
   Genes: WP_032985528.1

2. Cadmium (+2) transport in via permease (no H+)
   Cadmium [periplasm] → Cadmium [cytosol]
   Genes: KCI44_RS01085

3. Chloride transport out via proton antiport (2:1) (periplasm)
   H+ [cytosol] + 2 Chloride [periplasm] → 2 Chloride [cytosol] + H+ [periplasm]

4. Cobalt transport in via permease (no H+)
   Co2+ [periplasm] → Co2+ [cytosol]
   Genes: KCI44_RS01085

5. Copper transport in via permease (no H+)
   Cu2+ [periplasm] → Cu2+ [cytosol]
   Genes: KCI44_RS01085

6. Iron (II) transport via ABC system (periplasm)
   ATP [cytosol] + H2O [cytosol] + Fe2+ [periplasm] → ADP [cytosol] + Fe2+ [cytosol] + H+ [cytosol] + Phosphate [cytosol]
   Genes: WP_029346663.1 or WP_075226300.1

7. Iron (+2) transport in via permease (no H+)
   Fe2+ [periplasm] → Fe2+ [cytosol]
   Genes: KCI44_RS01085

8. Hydrogen sulfide oxidation
   Hydrogen sulfide + 2 O2 → 2 H+ + Sulfate  (cytosol)

9. Manganese transport in via permease (no H+)
   Mn2+ [periplasm] → Mn2+ [cytosol]
   Genes: KCI44_RS01085

10. Ammonia reversible transport (periplasm)
   Ammonium [periplasm] ⇌ Ammonium [cytosol]
   Genes: none (spontaneous)

11. Sulfate transport via ABC system (periplasm), EC 3.6.3.25
   ATP [cytosol] + H2O [cytosol] + Sulfate [periplasm] → ADP [cytosol] + H+ [cytosol] + Phosphate [cytosol] + Sulfate [cytosol]

12. Zinc transport in via permease (no H+)
   Zinc [periplasm] → Zinc [cytosol]
   Genes: KCI44_RS01085